Organism: Motiliproteus coralliicola. Proteins placed by automatic annotation (unreviewed entries).

Member: 3-hydroxyisobutyrate dehydrogenase (EC 1.1.1.31). Genes: mmsB (DV711_11200, A0A369WCJ6)
  3-hydroxy-2-methylpropanoate + NAD(+) = 2-methyl-3-oxopropanoate + NADH + H(+) [RHEA:17681]

Pathway: L-valine degradation (amino-acid degradation) in Motiliproteus coralliicola.
